Tetrahydrofolate interconversion in Lophotis ruficrista

Class: One-carbon metabolism. Proteins placed by automatic annotation (unreviewed entries).

Member: glycine hydroxymethyltransferase (EC 2.1.2.1). Genes: Shmt1 (LOPRUF_R05620, A0A7K8KIH8)
  (6R)-5,10-methylene-5,6,7,8-tetrahydrofolate + glycine + H2O = (6S)-5,6,7,8-tetrahydrofolate + L-serine [RHEA:15481]
Member: methylenetetrahydrofolate reductase (NADPH) (EC 1.5.1.53); methylenetetrahydrofolate reductase [NAD(P)H] (EC 1.5.1.20). Genes: Mthfr (LOPRUF_R13688, A0A7K8K8D4)
  (6S)-5-methyl-5,6,7,8-tetrahydrofolate + NADP(+) = (6R)-5,10-methylene-5,6,7,8-tetrahydrofolate + NADPH + H(+) [RHEA:19817]
Member: formate--tetrahydrofolate ligase (EC 6.3.4.3). Genes: Mthfd1l (LOPRUF_R14283, A0A7K8K947)
  (6S)-5,6,7,8-tetrahydrofolate + formate + ATP = (6R)-10-formyltetrahydrofolate + ADP + phosphate [RHEA:20221]
Member: methenyltetrahydrofolate cyclohydrolase (EC 3.5.4.9); formate--tetrahydrofolate ligase (EC 6.3.4.3). Genes: Mthfd1 (LOPRUF_R09461, A0A7K8JPW2)
  (6R)-5,10-methenyltetrahydrofolate + H2O = (6R)-10-formyltetrahydrofolate + H(+) [RHEA:23700]
  (6S)-5,6,7,8-tetrahydrofolate + formate + ATP = (6R)-10-formyltetrahydrofolate + ADP + phosphate [RHEA:20221]
Other members. Genes: Shmt2 (LOPRUF_R01397, A0A7K8KQP3)
